A KEGG organism pathway
Organism: Pseudomonas monsensis (Prokaryotes > Bacteria > other Gammaproteobacteria > Pseudomonas)
Derived from the reference map by orthology, which does not show that the pathway is active here.

Reactions
* UDP-N-acetyl-alpha-D-glucosamine => UDP-N-acetyl-3-(1-carboxyvinyl)-D-glucosamine. Phosphoenolpyruvate + UDP-N-acetyl-alpha-D-glucosamine <=> UDP-N-acetyl-3-(1-carboxyvinyl)-D-glucosamine + Orthophosphate (R00660, EC 2.5.1.7). Catalysed by UDP-N-acetylglucosamine 1-carboxyvinyltransferase: murA (HV782_005400).
* UDP-N-acetyl-3-(1-carboxyvinyl)-D-glucosamine => UDP-N-acetylmuramate. UDP-N-acetylmuramate + NAD+ <=> UDP-N-acetyl-3-(1-carboxyvinyl)-D-glucosamine + NADH + H+ (R03191, EC 1.3.1.98). Catalysed by UDP-N-acetylmuramate dehydrogenase: murB (HV782_021270).
* UDP-N-acetylmuramate => UDP-N-acetylmuramoyl-L-alanine. ATP + UDP-N-acetylmuramate + L-Alanine <=> ADP + Orthophosphate + UDP-N-acetylmuramoyl-L-alanine (R03193, EC 6.3.2.8). Catalysed by UDP-N-acetylmuramate--alanine ligase: murC (HV782_024040).
* UDP-N-acetylmuramoyl-L-alanine => UDP-N-acetylmuramoyl-L-alanyl-D-glutamate. ATP + UDP-N-acetylmuramoyl-L-alanine + D-Glutamate <=> ADP + Orthophosphate + UDP-N-acetylmuramoyl-L-alanyl-D-glutamate (R02783, EC 6.3.2.9). Catalysed by UDP-N-acetylmuramoylalanine--D-glutamate ligase: murD (HV782_024055).
* UDP-N-acetylmuramoyl-L-alanyl-gamma-D-glutamyl-L-lysine + D-Alanyl-D-alanine => UDPMurNAc(oyl-L-Ala-D-gamma-Glu-L-Lys-D-Ala-D-Ala). ATP + UDP-N-acetylmuramoyl-L-alanyl-gamma-D-glutamyl-L-lysine + D-Alanyl-D-alanine <=> ADP + Orthophosphate + UDPMurNAc(oyl-L-Ala-D-gamma-Glu-L-Lys-D-Ala-D-Ala) (R04573, EC 6.3.2.10). Catalysed by UDP-N-acetylmuramoyl-tripeptide--D-alanyl-D-alanine ligase: HV782_024065.
* UDPMurNAc(oyl-L-Ala-D-gamma-Glu-L-Lys-D-Ala-D-Ala) + di-trans,poly-cis-Undecaprenyl phosphate => MurAc(oyl-L-Ala-D-gamma-Glu-L-Lys-D-Ala-D-Ala)-diphospho-undecaprenol. UDPMurNAc(oyl-L-Ala-D-gamma-Glu-L-Lys-D-Ala-D-Ala) + di-trans,poly-cis-Undecaprenyl phosphate <=> UMP + MurAc(oyl-L-Ala-D-gamma-Glu-L-Lys-D-Ala-D-Ala)-diphospho-undecaprenol (R05629, EC 2.7.8.13). Catalysed by phospho-N-acetylmuramoyl-pentapeptide-transferase: mraY (HV782_024060).
* MurAc(oyl-L-Ala-D-gamma-Glu-L-Lys-D-Ala-D-Ala)-diphospho-undecaprenol => Undecaprenyl-diphospho-N-acetylmuramoyl-(N-acetylglucosamine)-L-alanyl-gamma-D-glutamyl-L-lysyl-D-alanyl-D-alanine. MurAc(oyl-L-Ala-D-gamma-Glu-L-Lys-D-Ala-D-Ala)-diphospho-undecaprenol + UDP-N-acetyl-alpha-D-glucosamine <=> Undecaprenyl-diphospho-N-acetylmuramoyl-(N-acetylglucosamine)-L-alanyl-gamma-D-glutamyl-L-lysyl-D-alanyl-D-alanine + UDP (R05662, EC 2.4.1.227). Catalysed by UDP-N-acetylglucosamine--N-acetylmuramyl-(pentapeptide) pyrophosphoryl-undecaprenol N-acetylglucosamine transferase: murG (HV782_024045).
* UDP-N-acetylmuramoyl-L-alanyl-D-glutamate => UDP-N-acetylmuramoyl-L-alanyl-gamma-D-glutamyl-meso-2,6-diaminopimelate. ATP + UDP-N-acetylmuramoyl-L-alanyl-D-glutamate + meso-2,6-Diaminoheptanedioate <=> ADP + Orthophosphate + UDP-N-acetylmuramoyl-L-alanyl-gamma-D-glutamyl-meso-2,6-diaminopimelate (R02788, EC 6.3.2.13). Catalysed by UDP-N-acetylmuramoyl-L-alanyl-D-glutamate--2,6-diaminopimelate ligase: HV782_024070.
* UDP-N-acetylmuramoyl-L-alanyl-gamma-D-glutamyl-meso-2,6-diaminopimelate + D-Alanyl-D-alanine => UDP-N-acetylmuramoyl-L-alanyl-D-glutamyl-6-carboxy-L-lysyl-D-alanyl-D-alanine. ATP + UDP-N-acetylmuramoyl-L-alanyl-gamma-D-glutamyl-meso-2,6-diaminopimelate + D-Alanyl-D-alanine <=> ADP + Orthophosphate + UDP-N-acetylmuramoyl-L-alanyl-D-glutamyl-6-carboxy-L-lysyl-D-alanyl-D-alanine (R04617, EC 6.3.2.10). Catalysed by UDP-N-acetylmuramoyl-tripeptide--D-alanyl-D-alanine ligase: HV782_024065.
* UDP-N-acetylmuramoyl-L-alanyl-D-glutamyl-6-carboxy-L-lysyl-D-alanyl-D-alanine + di-trans,poly-cis-Undecaprenyl phosphate => Undecaprenyl-diphospho-N-acetylmuramoyl-L-alanyl-D-glutamyl-meso-2,6-diaminopimeloyl-D-alanyl-D-alanine. UDP-N-acetylmuramoyl-L-alanyl-D-glutamyl-6-carboxy-L-lysyl-D-alanyl-D-alanine + di-trans,poly-cis-Undecaprenyl phosphate <=> UMP + Undecaprenyl-diphospho-N-acetylmuramoyl-L-alanyl-D-glutamyl-meso-2,6-diaminopimeloyl-D-alanyl-D-alanine (R05630, EC 2.7.8.13). Catalysed by phospho-N-acetylmuramoyl-pentapeptide-transferase: mraY.
* Undecaprenyl-diphospho-N-acetylmuramoyl-L-alanyl-D-glutamyl-meso-2,6-diaminopimeloyl-D-alanyl-D-alanine => Undecaprenyl-diphospho-N-acetylmuramoyl-(N-acetylglucosamine)-L-alanyl-D-glutamyl-meso-2,6-diaminopimeloyl-D-alanyl-D-alanine. Undecaprenyl-diphospho-N-acetylmuramoyl-L-alanyl-D-glutamyl-meso-2,6-diaminopimeloyl-D-alanyl-D-alanine + UDP-N-acetyl-alpha-D-glucosamine <=> Undecaprenyl-diphospho-N-acetylmuramoyl-(N-acetylglucosamine)-L-alanyl-D-glutamyl-meso-2,6-diaminopimeloyl-D-alanyl-D-alanine + UDP (R05032, EC 2.4.1.227). Catalysed by UDP-N-acetylglucosamine--N-acetylmuramyl-(pentapeptide) pyrophosphoryl-undecaprenol N-acetylglucosamine transferase: murG.
* UDP-N-acetyl-3-(1-carboxyvinyl)-D-glucosamine => UDP-N-acetylmuramate. UDP-N-acetylmuramate + NADP+ <=> UDP-N-acetyl-3-(1-carboxyvinyl)-D-glucosamine + NADPH + H+ (R03192, EC 1.3.1.98). Catalysed by UDP-N-acetylmuramate dehydrogenase: murB.
* D-Alanine <=> D-Alanyl-D-alanine. ATP + 2 D-Alanine <=> ADP + Orthophosphate + D-Alanyl-D-alanine (R01150, EC 6.3.2.4). Catalysed by D-alanine-D-alanine ligase: HV782_024035.
* trans,trans-Farnesyl diphosphate => di-trans,poly-cis-Undecaprenyl diphosphate. trans,trans-Farnesyl diphosphate + 8 Isopentenyl diphosphate <=> di-trans,poly-cis-Undecaprenyl diphosphate + 8 Diphosphate (R06447, EC 2.5.1.31). Catalysed by undecaprenyl diphosphate synthase: uppS (HV782_006595).
* di-trans,poly-cis-Undecaprenyl diphosphate => di-trans,poly-cis-Undecaprenyl phosphate. di-trans,poly-cis-Undecaprenyl diphosphate + H2O <=> di-trans,poly-cis-Undecaprenyl phosphate + Orthophosphate (R05627, EC 3.6.1.27). Catalysed by undecaprenyl-diphosphatase: HV782_015735, HV782_019560.

Other genes on the map
* mtgA (HV782_027485): monofunctional biosynthetic peptidoglycan transglycosylase [K03814; EC 2.4.99.28]
* HV782_003060: penicillin-binding protein 1A [K05366; EC 2.4.99.28, 3.4.16.4]
* mrcB (HV782_024705): penicillin-binding protein 1B [K05365; EC 2.4.99.28, 3.4.16.4]
* ftsW (HV782_024050): putative lipid II flippase FtsW [K03588; EC 2.4.99.28]
* rodA (HV782_025635): rod shape-determining protein RodA [K05837; EC 2.4.99.28]
* mrdA (HV782_019915): penicillin-binding protein 2 [K05515; EC 3.4.16.4]
* mrdA (HV782_025640): penicillin-binding protein 2 [K05515; EC 3.4.16.4]
* HV782_024075: penicillin-binding protein 2 [K03587; EC 3.4.16.4]
* HV782_025620: D-alanyl-D-alanine carboxypeptidase [K07258; EC 3.4.16.4]
* dacB (HV782_010140): D-alanyl-D-alanine carboxypeptidase/D-alanyl-D-alanine-endopeptidase [K07259; EC 3.4.16.4, 3.4.21.-]

The pathway described above: Peptidoglycan biosynthesis - Pseudomonas monsensis
KEGG pathway pmoe00550
Class: Metabolism > Glycan biosynthesis and metabolism

Peptidoglycan is a macromolecule made of long aminosugar strands cross-linked by short peptides. It forms the cell wall in bacteria surrounding the cytoplasmic membrane. The glycan strands are typically comprised of repeating N-acetylglucosamine (GlcNAc) and N-acetylmuramic acid (MurNAc) disaccharides. Each MurNAc is linked to a peptide of three to five amino acid residues. Disaccharide subunits are first assembled on the cytoplasmic side of the bacterial membrane on a polyisoprenoid anchor (lipid I and II). Polymerization of disaccharide subunits by transglycosylases and cross-linking of glycan strands by transpeptidases occur on the other side of the membrane. Bacterial cell wall biosynthesis inhibitors form a major class of antibiotics.
